# Fatty acid degradation - Cupriavidus pinatubonensis JMP134
KEGG pathway reu00071
Organism: Cupriavidus pinatubonensis JMP134 (Prokaryotes > Bacteria > Betaproteobacteria > Cupriavidus)
Derived from the reference map by orthology, which does not show that the pathway is active here.
Class: Metabolism > Lipid metabolism

beta-Oxidation (module M00087, complete in this genome):
1) Palmitoyl-CoA => trans-Hexadec-2-enoyl-CoA. Palmitoyl-CoA + FAD <=> trans-Hexadec-2-enoyl-CoA + FADH2 (R01279, EC 1.3.8.7, 1.3.8.8). Catalysed by acyl-CoA dehydrogenase: Reut_A1002, Reut_B3515, Reut_B3542, Reut_B3556, Reut_B4154, Reut_B4519, Reut_B4562, Reut_B4628, Reut_B5206, Reut_B5285, Reut_B5288, Reut_B5361, Reut_C6297, Reut_C6366; long-chain-acyl-CoA dehydrogenase: Reut_B3500, Reut_B3552, Reut_B4166, Reut_B4753.
2) trans-Hexadec-2-enoyl-CoA <=> (S)-3-Hydroxyhexadecanoyl-CoA. (S)-3-Hydroxyhexadecanoyl-CoA <=> trans-Hexadec-2-enoyl-CoA + H2O (R04738, EC 4.2.1.17). Catalysed by enoyl-CoA hydratase: Reut_A3010.
3) (S)-3-Hydroxyhexadecanoyl-CoA <=> 3-Oxopalmitoyl-CoA. (S)-3-Hydroxyhexadecanoyl-CoA + NAD+ <=> 3-Oxopalmitoyl-CoA + NADH + H+ (R04737, EC 1.1.1.35). Catalysed by 3-hydroxyacyl-CoA dehydrogenase: Reut_A0447, Reut_A1405, Reut_B3873, Reut_B4799.
4) 3-Oxopalmitoyl-CoA <=> Tetradecanoyl-CoA + Acetyl-CoA. Tetradecanoyl-CoA + Acetyl-CoA <=> CoA + 3-Oxopalmitoyl-CoA (R03991, EC 2.3.1.16). Catalysed by acetyl-CoA acyltransferase: Reut_A0448, Reut_A1407, Reut_A1565, Reut_A1572, Reut_A1669, Reut_B3611, Reut_C6062.
5) Tetradecanoyl-CoA => trans-Tetradec-2-enoyl-CoA. Tetradecanoyl-CoA + FAD <=> trans-Tetradec-2-enoyl-CoA + FADH2 (R03990, EC 1.3.8.7, 1.3.8.8). Catalysed by acyl-CoA dehydrogenase: Reut_A1002, Reut_B3515, Reut_B3542, Reut_B3556, Reut_B4154, Reut_B4519, Reut_B4562, Reut_B4628, Reut_B5206, Reut_B5285, Reut_B5288, Reut_B5361, Reut_C6297, Reut_C6366; long-chain-acyl-CoA dehydrogenase: Reut_B3500, Reut_B3552, Reut_B4166, Reut_B4753.
6) trans-Tetradec-2-enoyl-CoA <=> (S)-3-Hydroxytetradecanoyl-CoA. (S)-3-Hydroxytetradecanoyl-CoA <=> trans-Tetradec-2-enoyl-CoA + H2O (R04740, EC 4.2.1.17). Catalysed by enoyl-CoA hydratase: Reut_A3010.
7) (S)-3-Hydroxytetradecanoyl-CoA <=> 3-Oxotetradecanoyl-CoA. (S)-3-Hydroxytetradecanoyl-CoA + NAD+ <=> 3-Oxotetradecanoyl-CoA + NADH (R04739, EC 1.1.1.35). Catalysed by 3-hydroxyacyl-CoA dehydrogenase: Reut_A0447, Reut_A1405, Reut_B3873, Reut_B4799.
8) 3-Oxotetradecanoyl-CoA <=> Lauroyl-CoA + Acetyl-CoA. Lauroyl-CoA + Acetyl-CoA <=> CoA + 3-Oxotetradecanoyl-CoA (R03858, EC 2.3.1.16). Catalysed by acetyl-CoA acyltransferase: Reut_A0448, Reut_A1407, Reut_A1565, Reut_A1572, Reut_A1669, Reut_B3611, Reut_C6062.
9) Lauroyl-CoA => 2-trans-Dodecenoyl-CoA. Lauroyl-CoA + FAD <=> 2-trans-Dodecenoyl-CoA + FADH2 (R03857, EC 1.3.8.7, 1.3.8.8). Catalysed by acyl-CoA dehydrogenase: Reut_A1002, Reut_B3515, Reut_B3542, Reut_B3556, Reut_B4154, Reut_B4519, Reut_B4562, Reut_B4628, Reut_B5206, Reut_B5285, Reut_B5288, Reut_B5361, Reut_C6297, Reut_C6366; long-chain-acyl-CoA dehydrogenase: Reut_B3500, Reut_B3552, Reut_B4166, Reut_B4753.
10) 2-trans-Dodecenoyl-CoA <=> (S)-3-Hydroxydodecanoyl-CoA. (S)-3-Hydroxydodecanoyl-CoA <=> 2-trans-Dodecenoyl-CoA + H2O (R04170, EC 4.2.1.17). Catalysed by enoyl-CoA hydratase: Reut_A3010.
11) (S)-3-Hydroxydodecanoyl-CoA <=> 3-Oxododecanoyl-CoA. (S)-3-Hydroxydodecanoyl-CoA + NAD+ <=> 3-Oxododecanoyl-CoA + NADH + H+ (R04741, EC 1.1.1.35). Catalysed by 3-hydroxyacyl-CoA dehydrogenase: Reut_A0447, Reut_A1405, Reut_B3873, Reut_B4799.
12) 3-Oxododecanoyl-CoA <=> Decanoyl-CoA + Acetyl-CoA. Decanoyl-CoA + Acetyl-CoA <=> CoA + 3-Oxododecanoyl-CoA (R04742, EC 2.3.1.16). Catalysed by acetyl-CoA acyltransferase: Reut_A0448, Reut_A1407, Reut_A1565, Reut_A1572, Reut_A1669, Reut_B3611, Reut_C6062.
13) Decanoyl-CoA => trans-Dec-2-enoyl-CoA. Decanoyl-CoA + FAD <=> trans-Dec-2-enoyl-CoA + FADH2 (R04754, EC 1.3.8.7, 1.3.8.8). Catalysed by acyl-CoA dehydrogenase: Reut_A1002, Reut_B3515, Reut_B3542, Reut_B3556, Reut_B4154, Reut_B4519, Reut_B4562, Reut_B4628, Reut_B5206, Reut_B5285, Reut_B5288, Reut_B5361, Reut_C6297, Reut_C6366; long-chain-acyl-CoA dehydrogenase: Reut_B3500, Reut_B3552, Reut_B4166, Reut_B4753.
14) trans-Dec-2-enoyl-CoA <=> (S)-Hydroxydecanoyl-CoA. (S)-Hydroxydecanoyl-CoA <=> trans-Dec-2-enoyl-CoA + H2O (R04744, EC 4.2.1.17). Catalysed by enoyl-CoA hydratase: Reut_A3010.
15) (S)-Hydroxydecanoyl-CoA <=> 3-Oxodecanoyl-CoA. (S)-Hydroxydecanoyl-CoA + NAD+ <=> 3-Oxodecanoyl-CoA + NADH + H+ (R04743, EC 1.1.1.35). Catalysed by 3-hydroxyacyl-CoA dehydrogenase: Reut_A0447, Reut_A1405, Reut_B3873, Reut_B4799.
16) 3-Oxodecanoyl-CoA <=> Octanoyl-CoA + Acetyl-CoA. Octanoyl-CoA + Acetyl-CoA <=> CoA + 3-Oxodecanoyl-CoA (R03778, EC 2.3.1.16). Catalysed by acetyl-CoA acyltransferase: Reut_A0448, Reut_A1407, Reut_A1565, Reut_A1572, Reut_A1669, Reut_B3611, Reut_C6062.
17) Octanoyl-CoA => trans-Oct-2-enoyl-CoA. Octanoyl-CoA + FAD <=> trans-Oct-2-enoyl-CoA + FADH2 (R03777, EC 1.3.8.7, 1.3.8.8). Catalysed by acyl-CoA dehydrogenase: Reut_A1002, Reut_B3515, Reut_B3542, Reut_B3556, Reut_B4154, Reut_B4519, Reut_B4562, Reut_B4628, Reut_B5206, Reut_B5285, Reut_B5288, Reut_B5361, Reut_C6297, Reut_C6366; long-chain-acyl-CoA dehydrogenase: Reut_B3500, Reut_B3552, Reut_B4166, Reut_B4753.
18) trans-Oct-2-enoyl-CoA <=> (S)-3-Hydroxyoctanoyl-CoA. (S)-3-Hydroxyoctanoyl-CoA <=> trans-Oct-2-enoyl-CoA + H2O (R04746, EC 4.2.1.17). Catalysed by enoyl-CoA hydratase: Reut_A3010.
19) (S)-3-Hydroxyoctanoyl-CoA <=> 3-Oxooctanoyl-CoA. (S)-3-Hydroxyoctanoyl-CoA + NAD+ <=> 3-Oxooctanoyl-CoA + NADH + H+ (R04745, EC 1.1.1.35). Catalysed by 3-hydroxyacyl-CoA dehydrogenase: Reut_A0447, Reut_A1405, Reut_B3873, Reut_B4799.
20) 3-Oxooctanoyl-CoA <=> Hexanoyl-CoA + Acetyl-CoA. Hexanoyl-CoA + Acetyl-CoA <=> CoA + 3-Oxooctanoyl-CoA (R04747, EC 2.3.1.16). Catalysed by acetyl-CoA acyltransferase: Reut_A0448, Reut_A1407, Reut_A1565, Reut_A1572, Reut_A1669, Reut_B3611, Reut_C6062.
21) Hexanoyl-CoA => trans-Hex-2-enoyl-CoA. Hexanoyl-CoA + FAD <=> trans-Hex-2-enoyl-CoA + FADH2 (R04751, EC 1.3.8.1, 1.3.8.7, 1.3.8.8). Catalysed by butyryl-CoA dehydrogenase: Reut_A0140; acyl-CoA dehydrogenase: Reut_A1002, Reut_B3515, Reut_B3542, Reut_B3556, Reut_B4154, Reut_B4519, Reut_B4562, Reut_B4628, Reut_B5206, Reut_B5285, Reut_B5288, Reut_B5361, Reut_C6297, Reut_C6366; long-chain-acyl-CoA dehydrogenase: Reut_B3500, Reut_B3552, Reut_B4166, Reut_B4753.
22) trans-Hex-2-enoyl-CoA <=> (S)-Hydroxyhexanoyl-CoA. (S)-Hydroxyhexanoyl-CoA <=> trans-Hex-2-enoyl-CoA + H2O (R04749, EC 4.2.1.17). Catalysed by enoyl-CoA hydratase: Reut_A3010.
23) (S)-Hydroxyhexanoyl-CoA <=> 3-Oxohexanoyl-CoA. (S)-Hydroxyhexanoyl-CoA + NAD+ <=> 3-Oxohexanoyl-CoA + NADH + H+ (R04748, EC 1.1.1.35). Catalysed by 3-hydroxyacyl-CoA dehydrogenase: Reut_A0447, Reut_A1405, Reut_B3873, Reut_B4799.
24) 3-Oxohexanoyl-CoA <=> Butanoyl-CoA + Acetyl-CoA. Acetyl-CoA + Butanoyl-CoA <=> CoA + 3-Oxohexanoyl-CoA (R01177, EC 2.3.1.16, 2.3.1.9). Catalysed by acetyl-CoA C-acetyltransferase: Reut_A0138, Reut_A1348, Reut_A1353, Reut_B3829, Reut_B4152, Reut_B4561, Reut_B4565, Reut_B4738, Reut_B4787, Reut_C5943; acetyl-CoA acyltransferase: Reut_A0448, Reut_A1407, Reut_A1565, Reut_A1572, Reut_A1669, Reut_B3611, Reut_C6062.
25) Butanoyl-CoA => Crotonoyl-CoA. Butanoyl-CoA + FAD <=> FADH2 + Crotonoyl-CoA (R01175, EC 1.3.8.1, 1.3.8.7). Catalysed by butyryl-CoA dehydrogenase: Reut_A0140; acyl-CoA dehydrogenase: Reut_A1002, Reut_B3515, Reut_B3542, Reut_B3556, Reut_B4154, Reut_B4519, Reut_B4562, Reut_B4628, Reut_B5206, Reut_B5285, Reut_B5288, Reut_B5361, Reut_C6297, Reut_C6366.
26) Crotonoyl-CoA <=> (S)-3-Hydroxybutanoyl-CoA. (S)-3-Hydroxybutanoyl-CoA <=> Crotonoyl-CoA + H2O (R03026, EC 4.2.1.17). Catalysed by enoyl-CoA hydratase: Reut_A3010.
27) (S)-3-Hydroxybutanoyl-CoA <=> Acetoacetyl-CoA. (S)-3-Hydroxybutanoyl-CoA + NAD+ <=> Acetoacetyl-CoA + NADH + H+ (R01975, EC 1.1.1.35). Catalysed by 3-hydroxyacyl-CoA dehydrogenase: Reut_A0447, Reut_A1405, Reut_B3873, Reut_B4799.
28) Acetoacetyl-CoA <=> Acetyl-CoA. 2 Acetyl-CoA <=> CoA + Acetoacetyl-CoA (R00238, EC 2.3.1.16, 2.3.1.9). Catalysed by acetyl-CoA C-acetyltransferase: Reut_A0138, Reut_A1348, Reut_A1353, Reut_B3829, Reut_B4152, Reut_B4561, Reut_B4565, Reut_B4738, Reut_B4787, Reut_C5943; acetyl-CoA acyltransferase: Reut_A0448, Reut_A1407, Reut_A1565, Reut_A1572, Reut_A1669, Reut_B3611, Reut_C6062.

Further reactions:
Hexadecanoic acid <=> Palmitoyl-CoA. ATP + Hexadecanoic acid + CoA <=> AMP + Palmitoyl-CoA + Diphosphate (R01280, EC 6.2.1.3). Catalysed by long-chain-fatty-acid---CoA ligase: Reut_A0260, Reut_A2994, Reut_A2996, Reut_A3057, Reut_B3536, Reut_B3549, Reut_B4155, Reut_B4758, Reut_C6065, Reut_C6175, Reut_C6185, Reut_D6480.
Glutaryl-CoA => Crotonoyl-CoA. Glutaryl-CoA + FAD <=> FADH2 + Crotonoyl-CoA + CO2 (R02487, EC 1.3.8.6). Catalysed by glutaryl-CoA dehydrogenase: Reut_A0805.
Primary alcohol <=> Aldehyde. Primary alcohol + NAD+ <=> Aldehyde + NADH + H+ (R00623, EC 1.1.1.1). Catalysed by S-(hydroxymethyl)glutathione dehydrogenase / alcohol dehydrogenase: Reut_B4000, Reut_B4833, Reut_B5201; alcohol dehydrogenase, propanol-preferring: Reut_B3677, Reut_B4710, Reut_C6082.
Aldehyde <=> Fatty acid. Aldehyde + NAD+ + H2O <=> Fatty acid + NADH + H+ (R00631, EC 1.2.1.3). Catalysed by aldehyde dehydrogenase (NAD+): Reut_A1826, Reut_A1842, Reut_A1903, Reut_A1905, Reut_A2614, Reut_B3858, Reut_B4159, Reut_B4750, Reut_B5279, Reut_C6374.
Oxidized rubredoxin => Reduced rubredoxin. 2 Reduced rubredoxin + NAD+ + H+ <=> 2 Oxidized rubredoxin + NADH (R02000, EC 1.18.1.3). Catalysed by 3-phenylpropionate/trans-cinnamate dioxygenase ferredoxin reductase component: Reut_A1474, Reut_B3777, Reut_B4722, Reut_C6322.

Other genes on the map:
Reut_A2181: Acyl-CoA dehydrogenase, C-terminal:Acyl-CoA dehydrogenase, central region

Modules complete in this genome:
beta-Oxidation, acyl-CoA synthesis (M00086)
beta-Oxidation (M00087)
